EMBL GEMs Marinospirillum celere DSM 18438: Glyoxylate Metabolism
Organism: Marinospirillum celere DSM 18438
3 reactions and 1 gene.
The model file names no subsystems; reactions are grouped by the subsystem or pathway that their identifiers have in BiGG, VMH, KEGG or MetaCyc, so a group may be only a fragment of its pathway.

reaction | equation | compartment | EC | gene rule | PMID
Glycolate dehydrogenase (NAD) | Glyoxylate + H+ + NADH → Glycolate + NAD+ | cytosol | 1.1.1.79 | WP_091965246.1 | -
Glycolate dehydrogenase (NADP) | Glyoxylate + H+ + NADPH → Glycolate + NADP+ | cytosol | 1.1.1.79 | WP_091965246.1 | -
OXACOAL | ATP + CoA + Oxalate → AMP + Oxalyl-CoA + Diphosphate | cytosol | 6.2.1.8 | - | -